MapMan bin: Chromatin organisation > nucleosome remodeling > ISWI chromatin remodeling complexes > ISWI-CDM complex > component MSI3
Species: Miscanthus sinensis
Database: MapMan bin assignment (PLAZA 5.0)
Identifier: 12.4.2.2.2
Parent bin: Chromatin organisation > nucleosome remodeling > ISWI chromatin remodeling complexes > ISWI-CDM complex

Genes assigned to this bin (1):
- Misin04G263500
